1,4-dihydroxy-2-naphthoate biosynthesis in Tunturiibacter empetritectus

Class: Quinol/quinone metabolism. Proteins placed by automatic annotation (unreviewed entries).

Other members. Genes: HDF08_001270 (A0A852V8E7)
